Sec pathway in Chroococcidiopsis thermalis PCC 7203

Genome GCF_000317125.1 (Cyanobacteriota); 7 of 9 orthologous groups present.

- SecA, Preprotein translocase subunit SecA (COG0653): CHRO_RS20050 (WP_015156050.1, 930 aa)
- SecE, Preprotein translocase subunit SecE (COG0690): CHRO_RS13530 (WP_015154772.1, 72 aa)
- SecG, Protein translocase subunit SecG (COG1314): CHRO_RS00795 (WP_015152268.1, 77 aa)
- SecY, Preprotein translocase subunit SecY (COG0201): CHRO_RS00880 (WP_015152284.1, 435 aa)
- Srp, Signal recognition particle GTPase Srp/Ffh (COG0541): CHRO_RS09160 (WP_015153917.1, 487 aa)
- FtsY, Signal recognition particle GTPase FtsY (COG0552): CHRO_RS11405 (WP_015154361.1, 534 aa)
- YidC, Membrane protein insertase Oxa1/YidC/SpoIIIJ (COG0706): CHRO_RS01280 (WP_015152364.1, 383 aa)
Not found in this genome: SecB (COG1952), Oxa1 (COG1422)
